Phenylalanine, tyrosine and tryptophan biosynthesis - Chlamydia poikilotherma
KEGG pathway chla00400
Organism: Chlamydia poikilotherma (Prokaryotes > Bacteria > Chlamydiota > Chlamydia)
The steps and any description are KEGG's general ones. This genome's genes are matched to them by orthology.
Class: Metabolism > Amino acid metabolism

[Shikimate pathway, phosphoenolpyruvate + erythrose-4P => chorismate (module M00022, partly present)]
1. Phosphoenolpyruvate + D-Erythrose 4-phosphate => 2-Dehydro-3-deoxy-D-arabino-heptonate 7-phosphate. Reaction R01826. No gene is listed for this step.
2. 2-Dehydro-3-deoxy-D-arabino-heptonate 7-phosphate => 3-Dehydroquinate. 2-Dehydro-3-deoxy-D-arabino-heptonate 7-phosphate <=> 3-Dehydroquinate + Orthophosphate (R03083, EC 4.2.3.4). Catalysed by 3-dehydroquinate synthase: aroB (C834K_0747).
3. 3-Dehydroquinate <=> 3-Dehydroshikimate. 3-Dehydroquinate <=> 3-Dehydroshikimate + H2O (R03084, EC 4.2.1.10). Catalysed by 3-dehydroquinate dehydratase / shikimate dehydrogenase: aroE (C834K_0748).
4. 3-Dehydroshikimate <=> Shikimate. Shikimate + NADP+ <=> 3-Dehydroshikimate + NADPH + H+ (R02413, EC 1.1.1.25). Catalysed by 3-dehydroquinate dehydratase / shikimate dehydrogenase: aroE.
5. Shikimate => Shikimate 3-phosphate. ATP + Shikimate <=> ADP + Shikimate 3-phosphate (R02412, EC 2.7.1.71). Catalysed by shikimate kinase: aroL (C834K_0745).
6. Shikimate 3-phosphate <=> 5-O-(1-Carboxyvinyl)-3-phosphoshikimate. Phosphoenolpyruvate + Shikimate 3-phosphate <=> Orthophosphate + 5-O-(1-Carboxyvinyl)-3-phosphoshikimate (R03460, EC 2.5.1.19). Catalysed by 3-phosphoshikimate 1-carboxyvinyltransferase: aroA (C834K_0744).
7. 5-O-(1-Carboxyvinyl)-3-phosphoshikimate => Chorismate. 5-O-(1-Carboxyvinyl)-3-phosphoshikimate <=> Chorismate + Orthophosphate (R01714, EC 4.2.3.5). Catalysed by chorismate synthase: aroC (C834K_0746).

[Further reactions]
* Phenylpyruvate <=> L-Phenylalanine. L-Phenylalanine + 2-Oxoglutarate <=> Phenylpyruvate + L-Glutamate (R00694, EC 2.6.1.1). Catalysed by aspartate aminotransferase: tyrB (C834K_0006).
* 3-(4-Hydroxyphenyl)pyruvate <=> L-Tyrosine. L-Tyrosine + 2-Oxoglutarate <=> 3-(4-Hydroxyphenyl)pyruvate + L-Glutamate (R00734, EC 2.6.1.1). Catalysed by aspartate aminotransferase: tyrB.
